Organism: Brucella melitensis bv. 1 16M, genome GCF_000007125.1 (Alphaproteobacteria); 6 of 8 orthologous groups of one pathway present.

- PdxB, 4-phosphoerythronate dehydrogenase (COG1052; EC 1.1.1.290): BME_RS09665 (WP_002965239.1, 334 aa), BME_RS11735 (WP_004682378.1, 324 aa)
  4-phospho-D-erythronate + NAD(+) = (R)-3-hydroxy-2-oxo-4-phosphooxybutanoate + NADH + H(+)
- dxs, Deoxyxylulose-5-phosphate synthase (COG1154; EC 2.2.1.7): BME_RS07480 (WP_004686580.1, 643 aa)
  D-glyceraldehyde 3-phosphate + pyruvate + H(+) = 1-deoxy-D-xylulose 5-phosphate + CO2
- pdxA, 4-hydroxy-L-threonine phosphate dehydrogenase PdxA (COG1995; EC 1.1.1.262): BME_RS06375 (WP_004683429.1, 343 aa)
  4-(phosphooxy)-L-threonine + NAD(+) = 3-amino-2-oxopropyl phosphate + CO2 + NADH
- pdxJ, Pyridoxine 5'-phosphate synthase PdxJ (COG0854; EC 2.6.99.2): BME_RS03095 (WP_002964495.1, 246 aa)
  3-amino-2-oxopropyl phosphate + 1-deoxy-D-xylulose 5-phosphate = pyridoxine 5'-phosphate + phosphate + 2 H2O + H(+)
- pdxK, Pyridoxal/pyridoxine/pyridoxamine kinase (COG2240; EC 2.7.1.35): BME_RS01090 (WP_004684305.1, 298 aa)
  pyridoxal + ATP = pyridoxal 5'-phosphate + ADP + H(+)
- pdxH, Pyridoxine/pyridoxamine 5'-phosphate oxidase (COG0259; EC 1.4.3.5): BME_RS07570 (WP_002971565.1, 203 aa)
  (1) pyridoxamine 5'-phosphate + O2 + H2O = pyridoxal 5'-phosphate + H2O2 + NH4(+). (2) pyridoxine 5'-phosphate + O2 = pyridoxal 5'-phosphate + H2O2
Not found in this genome: SNZ1 (COG0214), SNZ2 (COG0311)

Pathway or system: Pyridoxal phosphate biosynthesis.
